L-valine biosynthesis in Nitrospirillum iridis

Class: Amino-acid biosynthesis. Proteins placed by automatic annotation (unreviewed entries).

Sub-pathway: L-valine from pyruvate
Step 1 of 4: acetolactate synthase (EC 2.2.1.6). Genes: FHS74_004588 (A0A7X0B293), FHS74_004587 (A0A7X0EGD6)
  2 pyruvate + H(+) = (2S)-2-acetolactate + CO2 [RHEA:25249]
Step 2 of 4: ketol-acid reductoisomerase (NADP(+)) (EC 1.1.1.86); ketol-acid reductoisomerase [NAD(P)(+)] (EC 1.1.1.383). Genes: FHS74_005131 (A0A7X0B505)
  (2R)-2,3-dihydroxy-3-methylbutanoate + NADP(+) = (2S)-2-acetolactate + NADPH + H(+) [RHEA:22068]
Step 2 of 4: ketol-acid reductoisomerase (NADP(+)) (EC 1.1.1.86); ketol-acid reductoisomerase [NAD(P)(+)] (EC 1.1.1.383). Genes: ilvC (FHS74_004586, A0A7X0EFI0)
  (2R)-2,3-dihydroxy-3-methylbutanoate + NADP(+) = (2S)-2-acetolactate + NADPH + H(+) [RHEA:22068]
  (2R,3R)-2,3-dihydroxy-3-methylpentanoate + NADP(+) = (S)-2-ethyl-2-hydroxy-3-oxobutanoate + NADPH + H(+) [RHEA:13493]
Step 3 of 4: dihydroxy-acid dehydratase (EC 4.2.1.9). Genes: ilvD (FHS74_003298, A0A7X0B123)
  (2R)-2,3-dihydroxy-3-methylbutanoate = 3-methyl-2-oxobutanoate + H2O [RHEA:24809]
  (2R,3R)-2,3-dihydroxy-3-methylpentanoate = (S)-3-methyl-2-oxopentanoate + H2O [RHEA:27694]
Step 4 of 4: branched-chain-amino-acid transaminase (EC 2.6.1.42). Genes: FHS74_001370 (A0A7X0AXB8)
  L-valine + 2-oxoglutarate = 3-methyl-2-oxobutanoate + L-glutamate [RHEA:24813]
  L-leucine + 2-oxoglutarate = 4-methyl-2-oxopentanoate + L-glutamate [RHEA:18321]
  L-isoleucine + 2-oxoglutarate = (S)-3-methyl-2-oxopentanoate + L-glutamate [RHEA:24801]
